One subsystem of EMBL GEMs Mailhella massiliensis Marseille P3199, a genome-scale metabolic model of Mailhella massiliensis Marseille P3199: 4 reactions and 3 genes.
The model file names no subsystems; reactions are grouped by the subsystem or pathway that their identifiers have in BiGG, VMH, KEGG or MetaCyc, so a group may be only a fragment of its pathway.

1. DCMP deaminase, EC 3.5.4.12
   DCMP + H+ + H2O <=> DUMP + Ammonium  (cytosol)
   Genes: WP_083717322.1

2. Nucleoside-triphosphatase (UTP), EC 3.6.1.5
   H2O + UTP => H+ + Phosphate + UDP  (cytosol)
   Genes: WP_083717142.1

3. Pyruvate kinase(5), EC 2.7.1.40
   H+ + IDP + Phosphoenolpyruvate => ITP + Pyruvate  (cytosol)
   Genes: WP_077072753.1

4. Uridine kinase (ITP:Uridine), EC 2.7.1.48
   ITP + Uridine => H+ + IDP + UMP  (cytosol)

Subsystem: Pyrimidine metabolism